DTDP-L-rhamnose biosynthesis in Teichococcus coralli

Class: Carbohydrate biosynthesis. Proteins placed by automatic annotation (unreviewed entries).

Member: dTDP-4-dehydrorhamnose 3,5-epimerase (EC 5.1.3.13). Genes: rfbC (E0493_15045, A0A845BH64), rfbC (E0493_06385, A0A845BHQ3)
  dTDP-4-dehydro-6-deoxy-alpha-D-glucose = dTDP-4-dehydro-beta-L-rhamnose [RHEA:16969]
Member: dTDP-4-dehydrorhamnose reductase (EC 1.1.1.133). Genes: rfbD (E0493_06400, A0A845BCD4)
  dTDP-beta-L-rhamnose + NADP(+) = dTDP-4-dehydro-beta-L-rhamnose + NADPH + H(+) [RHEA:21796]
